MapMan bin: RNA processing > RNA modification > N6-threonylcarbamoylation > KEOPS/EKC threonylcarbamoyl-AMP synthase complex
Species: Utricularia gibba
Database: MapMan bin assignment (PLAZA 5.0)
Identifier: 16.5.2.2
Parent bin: RNA processing > RNA modification > N6-threonylcarbamoylation
Child terms with annotated genes: RNA processing > RNA modification > N6-threonylcarbamoylation > KEOPS/EKC threonylcarbamoyl-AMP synthase complex > component BUD32 (1); RNA processing > RNA modification > N6-threonylcarbamoylation > KEOPS/EKC threonylcarbamoyl-AMP synthase complex > component PCC1 (1)

RNA processing > RNA modification > N6-threonylcarbamoylation > KEOPS/EKC threonylcarbamoyl-AMP synthase complex > component BUD32 (1):
unitig_0.g135

RNA processing > RNA modification > N6-threonylcarbamoylation > KEOPS/EKC threonylcarbamoyl-AMP synthase complex > component PCC1 (1):
- unitig_8.g4777
